Aromatic Compound degradation in Stenotrophomonas ginsengisoli DSM 24757
Subsystem of EMBL GEMs Stenotrophomonas ginsengisoli DSM 24757, a genome-scale metabolic model of Stenotrophomonas ginsengisoli DSM 24757. It holds 4 reactions and 2 genes.
The model file names no subsystems; reactions are grouped by the subsystem or pathway that their identifiers have in BiGG, VMH, KEGG or MetaCyc, so a group may be only a fragment of its pathway.

1. Benzoylsuccinyl-CoA thiolase
   Coenzyme A + 4 H+ + O-Succinylbenzoyl-CoA <-> Succinyl-CoA + Benzoyl-CoA  (cytosol)

2. Succinyl:benzoate CoA transferase
   4 H+ + Succinyl-CoA + Benzoate <-> Succinate + Benzoyl-CoA  (cytosol)
   Genes: WP_057636224.1

3. Succinyl:4-hydroxybenzoate CoA transferase
   4-Hydroxybenzoate + Succinyl-CoA <-> Succinate + 4 hydroxybenoyl CoA  (cytosol)
   Genes: WP_057636224.1

4. Benzaldehyde dehydrogenase, EC 1.2.1.29
   H2O + Nicotinamide adenine dinucleotide + Benzaldehyde -> 2 H+ + Nicotinamide adenine dinucleotide - reduced + Benzoate  (cytosol)
   Genes: WP_057638703.1

Genes: WP_057638703.1, WP_057636224.1